Organism: Amycolatopsis camponoti. Proteins placed by automatic annotation (unreviewed entries).

Other members. Genes: AA23TX_09414 (A0A6I8M6P6)

Pathway: dTDP-L-rhamnose biosynthesis (carbohydrate biosynthesis) in Amycolatopsis camponoti.
